Kosakonia sp. MUSA4

Carbohydrate-active enzymes of this genome, by CAZy family (locus or protein name [GenBank protein]).
Taxonomy ID: 2067958
Lineage: cellular organisms; Bacteria; Pseudomonadati; Pseudomonadota; Gammaproteobacteria; Enterobacterales; Enterobacteriaceae; Kosakonia; unclassified Kosakonia
Glycoside Hydrolases (GH) in 72 proteins; GlycosylTransferases (GT) in 55 proteins; Polysaccharide Lyases (PL) in 5 proteins; Carbohydrate Esterases (CE) in 5 proteins; Auxiliary Activitys (AA) in 1 proteins; Carbohydrate-Binding Modules (CBM) in 18 proteins

GH1 (10): C0557_21005 [QJT83815.1]; C0557_07620 [QJT79945.1]; C0557_20075 [QJT82210.1]; C0557_16875 [QJT81624.1]; C0557_07495 [QJT79920.1]; C0557_25995 [QJT83296.1]; C0557_21515 [QJT82469.1]; C0557_15780 [QJT81425.1]; C0557_07490 [QJT79919.1]; C0557_17560 [QJT81756.1]
GH2 (1): C0557_05320 (LacZ) [QJT79526.1]
GH3 (3): C0557_16830 [QJT81615.1]; C0557_09300 [QJT80257.1]; C0557_10365 [QJT80454.1]
GH4 (3): C0557_26080 [QJT83312.1]; C0557_18715 [QJT81957.1]; C0557_20360 [QJT82264.1]
GH8 (3): C0557_25165 [QJT83143.1]; C0557_21170 [QJT82407.1]; C0557_25205 [QJT83151.1]
GH13 (3): C0557_25460 [QJT83198.1]; C0557_11690 (TreY) [QJT80687.1]; C0557_01520 (TreC) [QJT78849.1]
GH18+CBM5 (1): C0557_04965 [QJT79458.1]
GH18+CBM73 (1): C0557_00340 [QJT78638.1]
GH20 (1): C0557_06985 [QJT79830.1]
GH23 (5): C0557_14465 [QJT83747.1]; C0557_21775 [QJT83824.1]; C0557_22455 [QJT82640.1]; C0557_02670 [QJT79042.1]; C0557_18860 [QJT81985.1]
GH23+CBM50+CBM50 (1): C0557_03670 [QJT79223.1]
GH24 (5): C0557_26765 [QJT83441.1]; C0557_05605 [QJT83671.1]; C0557_01675 [QJT78878.1]; C0557_10190 [QJT80420.1]; C0557_19115 [QJT82032.1]
GH28 (1): C0557_13675 (fragment) [QJT81044.1]
GH31 (2): C0557_25765 [QJT83256.1]; C0557_07650 [QJT79950.1]
GH32 (1): C0557_19735 [QJT82146.1]
GH33 (1): C0557_11270 [QJT80610.1]
GH37 (2): C0557_25085 (TreF) [QJT83129.1]; C0557_14450 (TreA) [QJT81191.1]
GH42 (2): C0557_15995 [QJT81462.1]; C0557_16725 [QJT81595.1]
GH43 (1): C0557_03210 [QJT79141.1]
GH53 (1): C0557_16730 [QJT81596.1]
GH73 (2): C0557_19595 (FlgJ) [QJT82119.1]; C0557_09155 (FlgJ) [QJT80229.1]
GH77 (1): C0557_24480 [QJT83020.1]
GH102 (1): C0557_20865 [QJT82352.1]
GH103 (1): C0557_19995 [QJT82194.1]
GH104 (1): C0557_10290 [QJT80440.1]
GH105 (1): C0557_14960 [QJT81285.1]
GH186 (2): C0557_08995 (MdoG) [QJT83696.1]; C0557_12610 (MdoD) [QJT80857.1]
GHnc (9): C0557_15585 [QJT83761.1]; C0557_04125 [QJT79306.1]; C0557_26055 [QJT83307.1]; C0557_22175 [QJT82589.1]; C0557_25450 [QJT83197.1]; C0557_22450 [QJT82639.1]; C0557_04985 [QJT79462.1]; C0557_22205 [QJT82594.1]; C0557_09250 [QJT80247.1]
GT2 (14): C0557_12705 [QJT83732.1]; C0557_21140 (BcsA) [QJT83817.1]; C0557_09000 [QJT80200.1]; C0557_25175 (BcsA) [QJT83145.1]; C0557_25650 [QJT83234.1]; C0557_25610 [QJT83226.1]; C0557_24820 [QJT83082.1]; C0557_15330 [QJT81349.1]; C0557_16535 (WcaA) [QJT81559.1]; C0557_25640 [QJT83232.1]; C0557_12025 [QJT80748.1]; C0557_04015 (fragment) [QJT79285.1]; C0557_16515 (WcaE) [QJT81555.1]; C0557_25225 (BcsA) [QJT83155.1]
GT2+GT2+GT4 (1): C0557_15250 (fragment) [QJT81335.1]
GT2+GT4 (1): C0557_15255 [QJT81336.1]
GT4 (10): C0557_25635 [QJT83231.1]; C0557_16415 [QJT81538.1]; C0557_16460 (WcaL) [QJT81545.1]; C0557_16430 [QJT81540.1]; C0557_25570 [QJT83218.1]; C0557_16410 [QJT81537.1]; C0557_25630 [QJT83230.1]; C0557_16425 [QJT81539.1]; C0557_16490 (WcaI) [QJT81550.1]; C0557_12030 (fragment) [QJT80749.1]
GT5 (1): C0557_24520 [QJT83026.1]
GT8 (1): C0557_04715 [QJT79411.1]
GT9 (4): C0557_25625 (RfaQ) [QJT83229.1]; C0557_09940 [QJT80378.1]; C0557_25600 [QJT83224.1]; C0557_25595 [QJT83223.1]
GT17 (1): C0557_26875 [QJT83462.1]
GT19 (1): C0557_03530 [QJT79199.1]
GT20 (2): C0557_15085 [QJT81308.1]; C0557_11025 [QJT80565.1]
GT26 (1): C0557_27240 [QJT83530.1]
GT28 (1): C0557_03110 (MurG) [QJT79123.1]
GT30 (1): C0557_25645 [QJT83233.1]
GT35 (2): C0557_24515 [QJT83025.1]; C0557_24485 [QJT83021.1]
GT51 (4): C0557_24390 [QJT83003.1]; C0557_03365 (MrcB) [QJT79169.1]; C0557_23590 [QJT82857.1]; C0557_18700 [QJT81954.1]
GT56 (1): C0557_27230 [QJT83528.1]
GT81 (1): C0557_16005 [QJT81464.1]
GT83 (1): C0557_24805 [QJT83079.1]
GT119 (2): C0557_03105 [QJT79122.1]; C0557_06790 [QJT79799.1]
GT120 (1): C0557_27235 [QJT83529.1]
GT121 (1): C0557_25615 [QJT83227.1]
GTnc (1): C0557_16525 (WcaC) [QJT81557.1]
PL2 (1): C0557_06025 [QJT79659.1]
PL5 (1): C0557_12000 [QJT80745.1]
PL9 (1): C0557_26245 [QJT83345.1]
PL22 (2): C0557_21080 [QJT82390.1]; C0557_21060 [QJT82387.1]
CE4 (1): C0557_08640 [QJT80134.1]
CE8 (2): C0557_07330 [QJT79889.1]; C0557_22540 [QJT82657.1]
CE9 (1): C0557_06955 [QJT79825.1]
CE11 (1): C0557_03140 (LpxC) [QJT79129.1]
AA10+CBM5 (1): C0557_04970 [QJT79459.1]
CBM5+CBM73+GH19 (1): C0557_12565 [QJT80848.1]
CBM12 (1): C0557_22485 [QJT82646.1]
CBM34+GH13 (1): C0557_04895 [QJT79445.1]
CBM48+GH13 (3): C0557_11695 (GlgX) [QJT80688.1]; C0557_24530 [QJT83028.1]; C0557_11685 (TreZ) [QJT80686.1]
CBM50 (4): C0557_21430 [QJT82452.1]; C0557_20760 [QJT82333.1]; C0557_14855 [QJT81264.1]; C0557_00880 [QJT78736.1]
CBM73 (2): C0557_19375 [QJT82080.1]; C0557_19370 [QJT82079.1]
CBMnc+GH13 (1): C0557_24535 [QJT83029.1]